# Folate transport and metabolism - Astyanax mexicanus (Mexican tetra)
KEGG pathway amex04981
Organism: Astyanax mexicanus (Mexican tetra) (Eukaryotes > Animals > Fishes > Characiformes)
The steps and any description are KEGG's general ones. This genome's genes are matched to them by orthology.
Class: Organismal Systems > Digestive system

Genes:
* zgc:153031 (103042073): dihydrofolate reductase [K00287; EC 1.5.1.3]
* dhfr (111191970): dihydrofolate reductase [K00287; EC 1.5.1.3]
* mthfd1b (103042181): C-1-tetrahydrofolate synthase, cytoplasmic [K00288; EC 1.5.1.5, 3.5.4.9, 6.3.4.3]
* mthfd1a (103044195): C-1-tetrahydrofolate synthase, cytoplasmic isoform X2 [K00288; EC 1.5.1.5, 3.5.4.9, 6.3.4.3]
* bhmt (103034807): betaine--homocysteine S-methyltransferase 1 [K00544; EC 2.1.1.5]
* zgc:172121 (103040478): homocysteine S-methyltransferase YbgG [K00547; EC 2.1.1.10]
* mtr (103024936): methionine synthase [K00548; EC 2.1.1.13]
* tyms (103026820): thymidylate synthase [K00560; EC 2.1.1.45]
* shmt1 (103034360): glycine hydroxymethyltransferase [K00600; EC 2.1.2.1]
* shmt2 (103047201): glycine hydroxymethyltransferase [K00600; EC 2.1.2.1]
* fpgs (103044765): folylpolyglutamate synthase [K01930; EC 6.3.2.17]
* mthfs (103030610): 5-formyltetrahydrofolate cyclo-ligase [K01934; EC 6.3.3.2]
* abcc6a (103039294): ATP-binding cassette, subfamily C (CFTR/MRP), member 1 [K05665; EC 7.6.2.3]
* 103043664: ATP-binding cassette, subfamily C (CFTR/MRP), member 1 [K05665; EC 7.6.2.3]
* abcc1 (103043969): ATP-binding cassette, subfamily C (CFTR/MRP), member 1 [K05665; EC 7.6.2.3]
* 103027747: ATP-binding cassette sub-family C member 2 [K05666]
* abcc3 (103023748): ATP-binding cassette, subfamily C (CFTR/MRP), member 3 [K05667]
* wu:fb13g09 (103030515): ATP-binding cassette, subfamily C (CFTR/MRP), member 5 [K05668]
* abcc5 (103033123): ATP-binding cassette, subfamily C (CFTR/MRP), member 5 [K05668]
* abcc4 (103040105): ATP-binding cassette, subfamily C (CFTR/MRP), member 4 [K05673]
* abcg2a (103027031): broad substrate specificity ATP-binding cassette transporter ABCG2 isoform X1 [K05681]
* abcg2b (103038929): broad substrate specificity ATP-binding cassette transporter ABCG2b [K05681]
* abcg2c (103040009): broad substrate specificity ATP-binding cassette transporter ABCG2c [K05681]
* abcg2d (103045074): broad substrate specificity ATP-binding cassette transporter ABCG2d [K05681]
* slc22a6l (103025663): MFS transporter, OCT family, solute carrier family 22 (organic anion transporter), member 6 [K08203]
* folr (103026309): folate receptor [K13649]
* rtbdn (103041622): retbindin [K13649]
* slco2b1 (103036714): solute carrier organic anion transporter family, member 2B [K14352]
* slc19a1 (103024217): solute carrier family 19 (folate transporter), member 1 [K14609]
* slc46a1 (103029949): MFS transporter, PCFT/HCP family, solute carrier family 46 (folate transporter), member 1 [K14613]
* zgc:174356 (103039826): MFS transporter, PCFT/HCP family, solute carrier family 46 (folate transporter), member 1 [K14613]
* mthfr (103033176): methylenetetrahydrofolate reductase (NADPH) [K25004; EC 1.5.1.53]
